EMBL GEMs Amphiplicatus metriothermophilus CGMCC 1 12710: Glycine and Serine Metabolism
Organism: Amphiplicatus metriothermophilus CGMCC 1 12710
10 reactions and 10 genes.
The model file names no subsystems; reactions are grouped by the subsystem or pathway that their identifiers have in BiGG, VMH, KEGG or MetaCyc, so a group may be only a fragment of its pathway.

- NADP+ + D-Serine <-> 2-Aminomalonate semialdehyde + H+ + NADPH in the cytosol. D-serine dehydrogenase, encoded by WP_089411053.1.
- NADP+ + L-Serine <-> 2-Aminomalonate semialdehyde + H+ + NADPH in the cytosol. L-serine dehydrogenase (EC 1.1.1.276), encoded by WP_089411053.1.
- ATP + (R)-Glycerate -> D-Glycerate 2-phosphate + ADP + H+ in the cytosol. Glycerate kinase (EC 2.7.1.31), no gene assigned.
- 3-Phospho-D-glycerate + NAD+ -> 3-Phosphohydroxypyruvate + H+ + NADH in the cytosol. Phosphoglycerate dehydrogenase (EC 1.1.1.95), encoded by WP_089413121.1 or WP_089413385.1.
- 3-Phosphohydroxypyruvate + L-Glutamate -> 2-Oxoglutarate + O-Phospho-L-serine in the cytosol. Phosphoserine transaminase (EC 2.6.1.52), encoded by WP_089413246.1.
- H2O + O-Phospho-L-serine -> Phosphate + L-Serine in the cytosol. Phosphoserine phosphatase (L-serine) (EC 3.1.3.3), encoded by WP_089411948.1.
- L-Serine + 5,6,7,8-Tetrahydrofolate <-> Glycine + H2O + 5,10-Methylenetetrahydrofolate in the cytosol. Glycine hydroxymethyltransferase, reversible (EC 2.1.2.1), encoded by WP_089411540.1.
- Acetyl-CoA + Glycine <-> L-2-Amino-3-oxobutanoate + CoA in the cytosol. Glycine C-acetyltransferase (EC 2.3.1.37), encoded by WP_089412897.1.
- L-Serine -> Ammonium + Pyruvate in the cytosol. L-serine deaminase (EC 4.3.1.19), encoded by WP_089412423.1 or WP_089413338.1.
- NAD+ + L-Threonine -> L-2-Amino-3-oxobutanoate + H+ + NADH in the cytosol. L-threonine dehydrogenase (EC 1.1.1.103), encoded by WP_089411536.1.